Pyruvate fermentation to lactate in Secundilactobacillus silagei JCM 19001

Class: Fermentation. Proteins placed by automatic annotation (unreviewed entries).

Sub-pathway: (S)-lactate from pyruvate
Step 1 of 1: L-lactate dehydrogenase (EC 1.1.1.27). Genes: ldh_1 (IWT126_00070, A0A1Z5H4F6), ldh_2 (IWT126_02430, A0A1Z5ILT3)
  (S)-lactate + NAD(+) = pyruvate + NADH + H(+) [RHEA:23444]
